CDK3: predicted functional interactions
Reactome functional interaction network. Organism: Homo sapiens.

CDK3 has a predicted functional interaction (classifier score) with AKT2 (0.95), AKT3 (0.92), CABLES2 (0.91), CCNA2 (0.95), CCNB1 (0.95), CCNC (0.91), CCND1 (0.96), CCND3 (0.93), CCNE1 (0.93), CCNE2 (0.96), CCNI (0.91), CDC25A (0.92), CDC25B (0.89), CDK1 (0.92), CDK2 (0.97), CDK4 (0.95), CDK5 (0.92), CDK6 (0.96), CDKN1A (0.92), CDKN1B (0.94), CKS1B (0.94), CKS2 (0.94), CUL1 (0.89), HSPA8 (0.89), MAP2K1 (0.88), RIN2 (0.89), SKP2 (0.92), STK3 (0.91), STK4 (0.91), TAB1 (0.92), WEE1 (0.90), YWHAE (0.89).